Organism: Rhodosalinus halophilus. Proteins placed by automatic annotation (unreviewed entries).

Sub-pathway: S-methyl-5-thio-alpha-D-ribose 1-phosphate from S-methyl-5'-thioadenosine (phosphorylase route)
Step 1 of 1: S-methyl-5'-thioadenosine phosphorylase (EC 2.4.2.28). Genes: mtnP (DRV85_03795, A0A365UBE4)
  S-methyl-5'-thioadenosine + phosphate = 5-(methylsulfanyl)-alpha-D-ribose 1-phosphate + adenine [RHEA:11852]

Pathway: L-methionine biosynthesis via salvage pathway (amino-acid biosynthesis) in Rhodosalinus halophilus.
